Lipoic acid metabolism - Rhizobium tumorigenes
KEGG pathway rtu00785
Organism: Rhizobium tumorigenes (Prokaryotes > Bacteria > Alphaproteobacteria > Rhizobium)
The steps and any description are KEGG's general ones. This genome's genes are matched to them by orthology.
Class: Metabolism > Metabolism of cofactors and vitamins

[Pyruvate oxidation, pyruvate => acetyl-CoA (module M00307, complete in this genome)]
1) Pyruvate + Thiamin diphosphate => 2-(alpha-Hydroxyethyl)thiamine diphosphate. Pyruvate + Thiamin diphosphate <=> 2-(alpha-Hydroxyethyl)thiamine diphosphate + CO2 (R00014, EC 1.2.4.1). Catalysed by pyruvate dehydrogenase E1 component subunit alpha: pdhA (PR017_06260); pyruvate dehydrogenase E1 component subunit beta: PR017_06265.
2) 2-(alpha-Hydroxyethyl)thiamine diphosphate + Enzyme N6-(lipoyl)lysine <=> [Dihydrolipoyllysine-residue acetyltransferase] S-acetyldihydrolipoyllysine + Thiamin diphosphate (R03270, EC 1.2.4.1). Catalysed by pyruvate dehydrogenase E1 component subunit alpha: pdhA; pyruvate dehydrogenase E1 component subunit beta: PR017_06265.
3) [Dihydrolipoyllysine-residue acetyltransferase] S-acetyldihydrolipoyllysine => Acetyl-CoA + Enzyme N6-(dihydrolipoyl)lysine. Acetyl-CoA + Enzyme N6-(dihydrolipoyl)lysine <=> CoA + [Dihydrolipoyllysine-residue acetyltransferase] S-acetyldihydrolipoyllysine (R02569, EC 2.3.1.12). Catalysed by pyruvate dehydrogenase E2 component (dihydrolipoyllysine-residue acetyltransferase): PR017_06270.
* Alternative to steps 1-3: Pyruvate => Acetyl-CoA. Pyruvate + CoA + NAD+ <=> Acetyl-CoA + CO2 + NADH + H+ (R00209, EC 1.2.1.104). Catalysed by pyruvate dehydrogenase E1 component subunit alpha: pdhA; pyruvate dehydrogenase E1 component subunit beta: PR017_06265; dihydrolipoyl dehydrogenase: lpdA (PR017_06280), lpdA (PR017_14275); pyruvate dehydrogenase E2 component (dihydrolipoyllysine-residue acetyltransferase): PR017_06270.
4) Enzyme N6-(dihydrolipoyl)lysine <=> Enzyme N6-(lipoyl)lysine. Enzyme N6-(dihydrolipoyl)lysine + NAD+ <=> Enzyme N6-(lipoyl)lysine + NADH + H+ (R07618, EC 1.8.1.4). Catalysed by dihydrolipoyl dehydrogenase: lpdA.

[Lipoic acid biosynthesis, plants and bacteria, octanoyl-ACP => dihydrolipoyl-E2/H (module M00881, complete in this genome)]
1) Octanoyl-[acp] => [Lipoyl-carrier protein E2]-N6-octanoyl-L-lysine. Octanoyl-[acp] + Lipoyl-carrier protein E2 <=> [Lipoyl-carrier protein E2]-N6-octanoyl-L-lysine + Acyl-carrier protein (R12427, EC 2.3.1.181). Catalysed by lipoyl(octanoyl) transferase: lipB (PR017_07220).
2) [Lipoyl-carrier protein E2]-N6-octanoyl-L-lysine => Enzyme N6-(dihydrolipoyl)lysine. [Lipoyl-carrier protein E2]-N6-octanoyl-L-lysine + [Fe-S] cluster scaffold protein carrying a [4Fe-4S]2+ cluster + 2 S-Adenosyl-L-methionine + 2 Reduced [2Fe-2S] ferredoxin + 8 H+ <=> Enzyme N6-(dihydrolipoyl)lysine + [Fe-S] cluster scaffold protein + 2 Hydrogen sulfide + 4 Fe2+ + 2 L-Methionine + 2 5'-Deoxyadenosine + 2 Oxidized [2Fe-2S] ferredoxin (R12423, EC 2.8.1.8). Catalysed by lipoyl synthase: lipA (PR017_06295).
3) From the substrate of step 1: Octanoyl-[acp] => [Glycine cleavage system H]-N6-octanoyl-L-lysine. Octanoyl-[acp] + Glycine cleavage system H <=> [Glycine cleavage system H]-N6-octanoyl-L-lysine + Acyl-carrier protein (R12428, EC 2.3.1.181). Catalysed by lipoyl(octanoyl) transferase: lipB.
4) [Glycine cleavage system H]-N6-octanoyl-L-lysine => Dihydrolipoylprotein. [Glycine cleavage system H]-N6-octanoyl-L-lysine + [Fe-S] cluster scaffold protein carrying a [4Fe-4S]2+ cluster + 2 S-Adenosyl-L-methionine + 2 Reduced [2Fe-2S] ferredoxin + 8 H+ <=> Dihydrolipoylprotein + [Fe-S] cluster scaffold protein + 2 Hydrogen sulfide + 4 Fe2+ + 2 L-Methionine + 2 5'-Deoxyadenosine + 2 Oxidized [2Fe-2S] ferredoxin (R12424, EC 2.8.1.8). Catalysed by lipoyl synthase: lipA.

[Glycine cleavage system (module M00621, complete in this genome)]
1) Glycine + Lipoylprotein <=> [Protein]-S8-aminomethyldihydrolipoyllysine + CO2 (R03425, EC 1.4.4.2). Catalysed by glycine cleavage system P protein (glycine dehydrogenase): gcvP (PR017_07320).
2) [Protein]-S8-aminomethyldihydrolipoyllysine + Tetrahydrofolate <=> Dihydrolipoylprotein + 5,10-Methylenetetrahydrofolate + Ammonia (R04125, EC 2.1.2.10). Catalysed by glycine cleavage system T protein (aminomethyltransferase): gcvT (PR017_07310), PR017_16595, PR017_16730.
3) Dihydrolipoylprotein <=> Lipoylprotein. Dihydrolipoylprotein + NAD+ <=> Lipoylprotein + NADH + H+ (R03815, EC 1.8.1.4). Catalysed by dihydrolipoyl dehydrogenase: lpdA.
4) From the substrate of step 2: Glycine + Tetrahydrofolate => Ammonia + 5,10-Methylenetetrahydrofolate. Glycine + Tetrahydrofolate + NAD+ <=> 5,10-Methylenetetrahydrofolate + Ammonia + CO2 + NADH + H+ (R01221, EC 1.4.1.27). Catalysed by glycine cleavage system P protein (glycine dehydrogenase): gcvP; dihydrolipoyl dehydrogenase: lpdA; glycine cleavage system T protein (aminomethyltransferase): gcvT, PR017_16595, PR017_16730; glycine cleavage system H protein: gcvH (PR017_07315).

[Further reactions]
* 2-Oxoglutarate + Thiamin diphosphate => 3-Carboxy-1-hydroxypropyl-ThPP. 2-Oxoglutarate + Thiamin diphosphate <=> 3-Carboxy-1-hydroxypropyl-ThPP + CO2 (R00621, EC 1.2.4.2). Catalysed by 2-oxoglutarate dehydrogenase E1 component: PR017_14300.
* 3-Carboxy-1-hydroxypropyl-ThPP + Enzyme N6-(lipoyl)lysine <=> [Dihydrolipoyllysine-residue succinyltransferase] S-succinyldihydrolipoyllysine + Thiamin diphosphate (R03316, EC 1.2.4.2). Catalysed by 2-oxoglutarate dehydrogenase E1 component: PR017_14300.
* [Dihydrolipoyllysine-residue succinyltransferase] S-glutaryldihydrolipoyllysine => Enzyme N6-(dihydrolipoyl)lysine + Glutaryl-CoA. Glutaryl-CoA + Enzyme N6-(dihydrolipoyl)lysine <=> CoA + [Dihydrolipoyllysine-residue succinyltransferase] S-glutaryldihydrolipoyllysine (R02571, EC 2.3.1.61). Catalysed by 2-oxoglutarate dehydrogenase E2 component (dihydrolipoamide succinyltransferase): odhB (PR017_14295).
* [Dihydrolipoyllysine-residue succinyltransferase] S-succinyldihydrolipoyllysine => Succinyl-CoA + Enzyme N6-(dihydrolipoyl)lysine. Succinyl-CoA + Enzyme N6-(dihydrolipoyl)lysine <=> CoA + [Dihydrolipoyllysine-residue succinyltransferase] S-succinyldihydrolipoyllysine (R02570, EC 2.3.1.61). Catalysed by 2-oxoglutarate dehydrogenase E2 component (dihydrolipoamide succinyltransferase): odhB.

[Modules complete in this genome]
* Glycine cleavage system (M00621)
* Pyruvate oxidation, pyruvate => acetyl-CoA (M00307)
* Lipoic acid biosynthesis, plants and bacteria, octanoyl-ACP => dihydrolipoyl-E2/H (M00881)
